methylglyoxal degradation I

Organism: Citrus sinensis
Source: SweetorangeCyc enzyme list, placed on PMN pathways by enzyme name (computationally predicted pathway/genome database)

Identifier: PWY-5386
Pathway class: Methylglyoxal Detoxification
Linked pathways: pyruvate -> pyruvate decarboxylation to acetyl CoA; methylglyoxal -> L-threonine degradation III (to methylglyoxal)
Evidence in the reference record: experimental

Summary (from the reference record of this pathway):
General Information: The glyoxalase system consists of two enzymes, lactoylglutathione lyase (glyoxalase I, EC 4.4.1.5) and hydroxyacylglutathione hydrolase (glyoxalase II, EC 3.1.2.6) that act coordinately to convert a variety of α-keto aldehydes into hydroxyacids in the presence of glutathione. Glyoxalase I, a Zn(II) or Ni(II) metalloprotein, is capable of forming (2-hydroxyacyl)-glutathione from a variety of α-ketoaldehydes in the presence of glutathione. These glutathione thiolesters are then hydrolyzed by glyoxalase II to form free hydroxyacids and simultaneously regenerate glutathione. The glyoxalase system has been found in all organisms studied to date; however, its exact role in the cell has still not been clearly defined. Although glyoxalase I and II can utilize a number of 2-oxoaldehydes, the primary physiological substrate of the glyoxalase system appears to be methylglyoxal (MG), a cytotoxic compound formed primarily as a byproduct of carbohydrate and lipid metabolism [PMID 2021650, 7213621, 8805566]. MG is both mutagenic and cytotoxic: it reacts with DNA to form modified guanylate residues and interstrand crosslinks; MG also reacts with proteins to form glycosylamine derivatives of arginine and lysine and hemithioacetals with cysteines. Therefore it has been postulated that one of the main roles of the glyoxalase system is the glutathione-based detoxification of MG.

Steps:
1. methylglyoxal + glutathione => (R)-S-lactoylglutathione (EC 4.4.1.5; GLYOXI-RXN)
   enzyme: glyoxalase I, encoded by ORANGE1.1G016237M.G, ORANGE1.1G027708M.G, ORANGE1.1G047907M.G, ORANGE1.1G042945M.G, ORANGE1.1G026030M.G, ORANGE1.1G016689M.G, ORANGE1.1G022818M.G, ORANGE1.1G036707M.G, ORANGE1.1G018011M.G, ORANGE1.1G029033M.G
   follows step 2
2. (R)-S-lactoylglutathione + H2O => H+ + glutathione + (R)-lactate (EC 3.1.2.6; GLYOXII-RXN)
   enzyme: Hydroxyacylglutathione hydrolase, encoded by ORANGE1.1G020215M.G, ORANGE1.1G027699M.G
3. a ubiquinone + (R)-lactate [in] => a ubiquinol + pyruvate [in] (EC 1.1.5.12; DLACTDEHYDROGFAD-RXN; location: inner membrane (sensu Gram-negative Bacteria))
   enzyme: D-lactate dehydrogenase (quionone), encoded by ORANGE1.1G008252M.G

Genes (13): ORANGE1.1G016237M.G, ORANGE1.1G027708M.G, ORANGE1.1G047907M.G, ORANGE1.1G042945M.G, ORANGE1.1G026030M.G, ORANGE1.1G016689M.G, ORANGE1.1G022818M.G, ORANGE1.1G036707M.G, ORANGE1.1G018011M.G, ORANGE1.1G029033M.G, ORANGE1.1G020215M.G, ORANGE1.1G027699M.G, ORANGE1.1G008252M.G
